# Proteasome - Saccharolobus islandicus REY15A
KEGG pathway sir03050
Organism: Saccharolobus islandicus REY15A (Prokaryotes > Archaea > Thermoproteota > Saccharolobus)
Derived from the reference map by orthology, which does not show that the pathway is active here.
Class: Genetic Information Processing > Folding, sorting and degradation

The proteasome is a protein-destroying apparatus involved in many essential cellular functions, such as regulation of cell cycle, cell differentiation, signal transduction pathways, antigen processing for appropriate immune responses, stress signaling, inflammatory responses, and apoptosis. It is capable of degrading a variety of cellular proteins in a rapid and timely fashion and most substrate proteins are modified by ubiquitin before their degradation by the proteasome. The proteasome is a large protein complex consisting of a proteolytic core called the 20S particle and ancillary factors that regulate its activity in various ways. The most common form is the 26S proteasome containing one 20S core particle and two 19S regulatory particles that enable the proteasome to degrade ubiquitinated proteins by an ATP-dependent mechanism. Another form is the immunoproteasome containing two 11S regulatory particles, PA28 alpha and PA28 beta, which are induced by interferon gamma under the conditions of intensified immune response. Other regulatory particles include PA28 gamma and PA200. Although PA28 gamma also belongs to a family of activators of the 20S proteasome, it is localized within the nucleus and forms a homoheptamer. PA28 gamma has been implicated in the regulation of cell cycle progression and apoptosis. PA200 has been identified as a large nuclear protein that stimulates proteasomal hydrolysis of peptides.

Genes:
* SiRe_1726: 26S proteasome subunit P45 family [K03420]
* SiRe_1271: Proteasome endopeptidase complex [K03432; EC 3.4.25.1]
* SiRe_1237: Proteasome endopeptidase complex [K03433; EC 3.4.25.1]
* SiRe_1720: Proteasome endopeptidase complex [K03433; EC 3.4.25.1]
